One subsystem of 2714355.3 (emmamglass/ProbioticsAndWomensHealth), a genome-scale metabolic model of Vescimonas coprocola: 6 reactions and 13 genes.
The model file names no subsystems; reactions are grouped by the subsystem or pathway that their identifiers have in BiGG, VMH, KEGG or MetaCyc, so a group may be only a fragment of its pathway.
The model names genes by KEGG entries, such as strp:F750_5782. These are probably homologs, not this organism's own genes.

- Hydroxypyruvate ⇌ Tartronate semialdehyde in the cytosol. Hydroxypyruvate Aldose-Ketose-Isomerase (EC 5.3.1.22), encoded by strp:F750_5782 or arac:E0W69_018030.
- NAD + Glycine + Tetrahydrofolate ⇌ NADH + CO2 + NH3 + 5-10-Methylenetetrahydrofolate in the cytosol. Aminomethyltransferase (EC 1.4.4.2, 1.8.1.4, 2.1.2.10), encoded by ova:OBV_38960 or ova:OBV_38920 or ova:OBV_38950 or ova:OBV_38930 or ova:OBV_38940.
- 4-Hydroxy-2-oxoglutarate ⇌ Pyruvate + Glyoxalate in the cytosol. 2-Keto-4-Hydroxyglutaric Aldolase (EC 4.1.3.16, 4.1.3.42), encoded by ibu:IB211_00312 or abat:CFX1CAM_0512.
- Glycolate + NADP ⇌ Glyoxalate + NADPH + H+ in the cytosol. Glyoxylate Reductase (Nadp+) (EC 1.1.1.26, 1.1.1.79), encoded by actn:L083_2737.
- NAD + Formate → NADH + CO2 in the cytosol. Nad+ Oxidoreductase (EC 1.17.1.9, 1.2.1.2), encoded by mff:MFFC18_30690.
- 2-Phosphoglycolate + H2O → Phosphate + Glycolate in the cytosol. Phosphoglycolate Phosphatase, Glyoxysomal (EC 3.1.3.18), encoded by fpla:A4U99_08015 or css:Cst_c19060.

Subsystem: Glyoxylate and dicarboxylate metabolism